AMP biosynthesis via salvage pathway in Campylobacter estrildidarum

Class: Purine metabolism. Proteins placed by automatic annotation (unreviewed entries).

Sub-pathway: AMP from ADP
Step 1 of 1: adenylate kinase (EC 2.7.4.3). Genes: adk (CQA69_00270, A0A4U7BSH0)
  AMP + ATP = 2 ADP [RHEA:12973]

Sub-pathway: AMP from adenine
Step 1 of 1: adenine phosphoribosyltransferase (EC 2.4.2.7). Genes: apt (CQA69_04675, A0A4U7BKH9)
  AMP + diphosphate = 5-phospho-alpha-D-ribose 1-diphosphate + adenine [RHEA:16609]
